AMP biosynthesis via de novo pathway in Nocardiopsis algeriensis

Class: Purine metabolism. Proteins placed by automatic annotation (unreviewed entries).

Sub-pathway: AMP from IMP
Step 1 of 2: adenylosuccinate synthase (EC 6.3.4.4). Genes: purA (FHS13_003463, A0A841IT62), purA (FHS13_003751, A0A841IUB9)
  IMP + L-aspartate + GTP = N(6)-(1,2-dicarboxyethyl)-AMP + GDP + phosphate + 2 H(+) [RHEA:15753]
Step 2 of 2: adenylosuccinate lyase (EC 4.3.2.2). Genes: FHS13_002035 (A0A841IPL9)
  N(6)-(1,2-dicarboxyethyl)-AMP = fumarate + AMP [RHEA:16853]
  (2S)-2-[5-amino-1-(5-phospho-beta-D-ribosyl)imidazole-4-carboxamido]succinate = 5-amino-1-(5-phospho-beta-D-ribosyl)imidazole-4-carboxamide + fumarate [RHEA:23920]
